EMBL GEMs Hyphomicrobium facile DSM 1565: Citric Acid Cycle
Organism: Hyphomicrobium facile DSM 1565
10 reactions and 11 genes.
The model file names no subsystems; reactions are grouped by the subsystem or pathway that their identifiers have in BiGG, VMH, KEGG or MetaCyc, so a group may be only a fragment of its pathway.

reaction | equation | compartment | EC | gene rule | PMID
Oxoglutarate dehydrogenase (dihydrolipoamide S-succinyltransferase) | CoA + S Succinyldihydrolipoamide -> Succinyl-CoA + Dihydrolipoamide | cytosol | 2.3.1.61 | WP_092868725.1 | -
Succinyl-CoA synthetase (ADP-forming) | ATP + CoA + Succinate <-> ADP + Phosphate + Succinyl-CoA | cytosol | 6.2.1.5 | (WP_092868634.1 and WP_092868727.1) or (WP_092868727.1 and WP_092869145.1) | -
Fumarase | Fumarate + H2O <-> L-Malate | cytosol | 4.2.1.2 | WP_092869081.1 | -
Malate dehydrogenase | L-Malate + NAD+ <-> H+ + NADH + Oxaloacetate | cytosol | 1.1.1.37 | WP_092868729.1 | -
Citrate synthase | Acetyl-CoA + H2O + Oxaloacetate -> Citrate + CoA + H+ | cytosol | 2.3.3.3 | WP_092868154.1 | -
Aconitase | Citrate <-> Isocitrate | cytosol | 4.2.1.3 | WP_092868767.1 | -
Aconitase (half-reaction B, Isocitrate hydro-lyase) | Cis-Aconitate + H2O <-> Isocitrate | cytosol | 4.2.1.3 | WP_092868767.1 | -
Isocitrate dehydrogenase (NADP) | Isocitrate + NADP+ <-> 2-Oxoglutarate + CO2 + NADPH | cytosol | 1.1.1.42 | WP_092865380.1 | -
2-Oxogluterate dehydrogenase | 2-Oxoglutarate + CoA + NAD+ -> CO2 + NADH + Succinyl-CoA | cytosol | 2.3.1.61 | WP_092863420.1 and WP_092868725.1 and WP_092868726.1 | -
Aconitase (half-reaction A, Citrate hydro-lyase) | Citrate <-> Cis-Aconitate + H2O | cytosol | 4.2.1.3 | WP_092868767.1 | -